beta-Alanine metabolism - Kluyvera sp. CRP
KEGG pathway klu00410
Organism: Kluyvera sp. CRP (Prokaryotes > Bacteria > Enterobacteria > Kluyvera)
Genes are placed on KEGG's reference pathway by orthology. The organism may not use every step.
Class: Metabolism > Metabolism of other amino acids

## Reactions
* Propenoyl-CoA <=> 3-Hydroxypropionyl-CoA. 3-Hydroxypropionyl-CoA <=> Propenoyl-CoA + H2O (R03045, EC 4.2.1.17). Catalysed by enoyl-CoA hydratase: K7B04_17180; 3-hydroxyacyl-CoA dehydrogenase / enoyl-CoA hydratase / 3-hydroxybutyryl-CoA epimerase: fadJ (K7B04_22405); 3-hydroxyacyl-CoA dehydrogenase / enoyl-CoA hydratase / 3-hydroxybutyryl-CoA epimerase / enoyl-CoA isomerase: fadB (K7B04_03780).
* beta-Alanine <=> 3-Oxopropanoate. beta-Alanine + 2-Oxoglutarate <=> 3-Oxopropanoate + L-Glutamate (R00908, EC 2.6.1.19, 2.6.1.55). Catalysed by 4-aminobutyrate aminotransferase: K7B04_06810; taurine---2-oxoglutarate transaminase: K7B04_11880.
* beta-Alanine => Pantothenate. ATP + (R)-Pantoate + beta-Alanine <=> AMP + Diphosphate + Pantothenate (R02473, EC 6.3.2.1). Catalysed by pantoate--beta-alanine ligase: panC (K7B04_00750).
* L-Aspartate => beta-Alanine. L-Aspartate <=> beta-Alanine + CO2 (R00489, EC 4.1.1.11). Catalysed by aspartate 1-decarboxylase: panD (K7B04_00755).
* 5,6-Dihydrouracil <=> 3-Ureidopropionate. 5,6-Dihydrouracil + H2O <=> 3-Ureidopropionate (R02269, EC 3.5.2.2). Catalysed by dihydropyrimidinase: hydA (K7B04_17570).
* 4-Aminobutyraldehyde => 4-Aminobutanoate. 4-Aminobutyraldehyde + NAD+ + H2O <=> 4-Aminobutanoate + NADH + H+ (R02549, EC 1.2.1.19). Catalysed by aminobutyraldehyde dehydrogenase: patD (K7B04_17950).
* 1,3-Diaminopropane => 3-Aminopropanal. 1,3-Diaminopropane + Oxygen + H2O <=> 3-Aminopropanal + Ammonia + Hydrogen peroxide (R03139, EC 1.4.3.21). Catalysed by primary-amine oxidase: tynA (K7B04_17145).

## Compounds on the reference map, across all species
Acetyl-CoA; L-Aspartate; Malonyl-CoA; beta-Alanine; Propanoyl-CoA; Uracil; L-Histidine; 3-Oxopropanoate; Spermidine; 4-Aminobutanoate; Malonate; Carnosine; 5,6-Dihydrouracil; 4-Aminobutyraldehyde; Spermine; Propynoate; Pantothenate; Propenoyl-CoA; 1,3-Diaminopropane; 3-Hydroxypropanoate; N-Acetyl-beta-alanine; beta-Alanyl-N(pi)-methyl-L-histidine; beta-Alanyl-CoA; 3-Ureidopropionate; D-4'-Phosphopantothenate; Quinolinate; beta-Alanyl-L-arginine; beta-Alanyl-L-lysine; 3-Aminopropanal; 3-Hydroxypropionyl-CoA; beta-Nitropropanoate; 3-Aminopropiononitrile

## Related pathways
* Fatty acid biosynthesis; Pyrimidine metabolism; Alanine, aspartate and glutamate metabolism; Arginine and proline metabolism; Cyanoamino acid metabolism; Propanoate metabolism; Pantothenate and CoA biosynthesis
